A KEGG organism pathway
Organism: Klebsiella planticola (Prokaryotes > Bacteria > Enterobacteria > Klebsiella)
The steps and any description are KEGG's general ones. This genome's genes are matched to them by orthology.

Reaction sequence 1
Step 1: Sulfate <=> Adenylyl sulfate. ATP + Sulfate <=> Diphosphate + Adenylyl sulfate (R00529, EC 2.7.7.4). Catalysed by sulfate adenylyltransferase subunit 1: B1209_05085; sulfate adenylyltransferase subunit 2: B1209_05080.
Step 2: Adenylyl sulfate => 3'-Phosphoadenylyl sulfate. ATP + Adenylyl sulfate <=> ADP + 3'-Phosphoadenylyl sulfate (R00509, EC 2.7.1.25). Catalysed by adenylylsulfate kinase: B1209_05090.
Step 3: 3'-Phosphoadenylyl sulfate => Sulfite. Thioredoxin + 3'-Phosphoadenylyl sulfate <=> Thioredoxin disulfide + Sulfite + Adenosine 3',5'-bisphosphate (R02021, EC 1.8.4.8). Catalysed by phosphoadenosine phosphosulfate reductase: B1209_05065.
Step 4: Sulfite <=> Hydrogen sulfide. Hydrogen sulfide + 3 NADP+ + 3 H2O <=> Sulfite + 3 NADPH + 3 H+ (R00858, EC 1.8.1.2). Catalysed by sulfite reductase (NADPH) flavoprotein alpha-component: B1209_05050; sulfite reductase (NADPH) hemoprotein beta-component: B1209_05055.

Reaction sequence 2
Step 1: L-Serine => O-Acetyl-L-serine. L-Serine + Acetyl-CoA <=> O-Acetyl-L-serine + CoA (R00586, EC 2.3.1.30). Catalysed by serine O-acetyltransferase: B1209_00735.
Step 2: O-Acetyl-L-serine + Hydrogen sulfide => L-Cysteine. O-Acetyl-L-serine + Hydrogen sulfide <=> L-Cysteine + Acetate (R00897, EC 2.5.1.47). Catalysed by cysteine synthase: B1209_06695.

Further reactions
  3-(Methylthio)propanoate => 3-(Methylthio)propanoyl-CoA. ATP + 3-(Methylthio)propanoate + CoA <=> AMP + Diphosphate + 3-(Methylthio)propanoyl-CoA (R10820, EC 6.2.1.44). Catalysed by 3-(methylthio)propionyl---CoA ligase: B1209_16630.
  O-Succinyl-L-homoserine + Hydrogen sulfide => Succinate + L-Homocysteine. O-Succinyl-L-homoserine + Hydrogen sulfide <=> L-Homocysteine + Succinate (R01288, EC 2.5.1.48). Catalysed by cystathionine gamma-synthase: B1209_26355.
  Dimethyl sulfoxide => Dimethyl sulfide. Dimethyl sulfide + Menaquinone + H2O <=> Dimethyl sulfoxide + Menaquinol (R09501, EC 1.8.5.3). Catalysed by anaerobic dimethyl sulfoxide reductase subunit A: B1209_18070; anaerobic dimethyl sulfoxide reductase subunit B: B1209_18065; anaerobic dimethyl sulfoxide reductase subunit C: B1209_18060.
  Thiosulfate => Sulfite. Thiosulfate + Cyanide ion <=> Sulfite + Thiocyanate (R01931, EC 2.8.1.1). Catalysed by thiosulfate/3-mercaptopyruvate sulfurtransferase: B1209_06315; thiosulfate sulfurtransferase: B1209_01700; thiosulfate sulfurtransferase: B1209_23885.
  L-Homoserine => O-Succinyl-L-homoserine. Succinyl-CoA + L-Homoserine <=> CoA + O-Succinyl-L-homoserine (R01777, EC 2.3.1.46). Catalysed by homoserine O-succinyltransferase/O-acetyltransferase: B1209_25570.
  Taurine => Sulfite. Taurine + 2-Oxoglutarate + Oxygen <=> Sulfite + Aminoacetaldehyde + Succinate + CO2 (R05320, EC 1.14.11.17). Catalysed by taurine dioxygenase: B1209_21620.
  Alkanesulfonate => Sulfite. Alkanesulfonate + Reduced FMN + Oxygen <=> Aldehyde + FMN + Sulfite + H2O (R07210, EC 1.14.14.5). Catalysed by FMN reductase: B1209_17875; alkanesulfonate monooxygenase: B1209_04900, B1209_10985, B1209_17885.
  Methanesulfonic acid => Sulfite. Methanesulfonic acid + Reduced FMN + Oxygen <=> FMN + Sulfite + H2O + Formaldehyde (R10206, EC 1.14.14.34, 1.14.14.5). Catalysed by FMN reductase: B1209_17875; alkanesulfonate monooxygenase: B1209_04900, B1209_10985, B1209_17885.

Other genes on the map
  B1209_06625: thiosulfate transporter subunit [K02048]
  B1209_00490: sulfate transporter subunit [K23163]
  B1209_06630: sulfate ABC transporter permease subunit CysT [K02046]
  B1209_06635: sulfate ABC transporter permease subunit CysW [K02047]
  B1209_06640: sulfate ABC transporter ATP-binding protein [K02045; EC 7.3.2.3]
  B1209_21635: taurine ABC transporter substrate-binding protein [K15551]
  B1209_24645: taurine ABC transporter substrate-binding protein [K15551]
  B1209_21625: taurine transporter subunit [K15552]
  B1209_24640: taurine ABC transporter permease [K15552]
  tauB (B1209_21630): taurine transporter ATP-binding subunit [K10831; EC 7.6.2.7]
  B1209_04940: sulfonate ABC transporter substrate-binding protein [K15553]
  B1209_09970: sulfonate ABC transporter substrate-binding protein [K15553]
  B1209_10995: sulfonate ABC transporter substrate-binding protein [K15553]
  B1209_11000: ABC transporter substrate-binding protein [K15553]
  B1209_17880: aliphatic sulfonate ABC transporter substrate-binding protein [K15553]
  B1209_21780: alkanesulfonate-binding protein [K15553]
  B1209_09980: ABC transporter permease [K15554]
  B1209_11005: sulfonate ABC transporter permease [K15554]
  ssuC (B1209_17890): alkanesulfonate transporter permease subunit [K15554]
  B1209_21775: ABC transporter permease [K15554]
  B1209_11010: ABC transporter [K15555; EC 7.6.2.14]
  B1209_17895: aliphatic sulfonates ABC transporter ATP-binding protein [K15555; EC 7.6.2.14]
  B1209_21770: ABC transporter ATP-binding protein [K15555; EC 7.6.2.14]

The pathway described above: Sulfur metabolism - Klebsiella planticola
KEGG pathway rpln00920
Class: Metabolism > Energy metabolism

Modules complete in this genome
  Cysteine biosynthesis, serine => cysteine (M00021)
  Assimilatory sulfate reduction, sulfate => H2S (M00176)
